# Homologous recombination - Dyadobacter chenhuakuii
KEGG pathway dyc03440
Organism: Dyadobacter chenhuakuii (Prokaryotes > Bacteria > Bacteroidota > Dyadobacter)
Genes are placed on KEGG's reference pathway by orthology. The organism may not use every step.
Class: Genetic Information Processing > Replication and repair

Genes
  recJ (NFI80_17185): single-stranded-DNA-specific exonuclease RecJ [K07462; EC 3.1.-.-]
  NFI80_14975: single-stranded DNA-binding protein [K03111]
  NFI80_16910: single-stranded DNA-binding protein [K03111]
  recF (NFI80_18045): DNA replication and repair protein RecF [K03629]
  recO (NFI80_17200): DNA repair protein RecO [K03584]
  recR (NFI80_22940): recombination mediator RecR [K06187]
  recA (NFI80_00025): recombinase RecA [K03553]
  polA (NFI80_06750): DNA polymerase I [K02335; EC 2.7.7.7]
  ruvA (NFI80_14840): Holliday junction branch migration protein RuvA [K03550]
  ruvB (NFI80_19015): Holliday junction branch migration DNA helicase RuvB [K03551; EC 5.6.2.4]
  ruvC (NFI80_09460): crossover junction endodeoxyribonuclease RuvC [K01159; EC 3.1.21.10]
  recG (NFI80_12750): ATP-dependent DNA helicase RecG [K03655; EC 5.6.2.4]
  dnaE (NFI80_05225): DNA polymerase III subunit alpha [K02337; EC 2.7.7.7]
  dnaN (NFI80_18910): DNA polymerase III subunit beta [K02338; EC 2.7.7.7]
  NFI80_12575: DNA polymerase III subunit gamma/tau [K02343; EC 2.7.7.7]
  holA (NFI80_06615): DNA polymerase III subunit delta [K02340; EC 2.7.7.7]
  NFI80_21170: DNA polymerase III subunit delta [K02341; EC 2.7.7.7]
  NFI80_11525: 3'-5' exonuclease [K02342; EC 2.7.7.7]
  NFI80_17980: 3'-5' exonuclease [K02342; EC 2.7.7.7]
  priA (NFI80_20630): primosomal protein N' [K04066; EC 5.6.2.4]
